Organism: Cucumis sativus
Source: MapMan bin assignment (MapMan store resource 536)

Genes assigned to this bin (1):
- csav3_3g009970

MapMan bin: Cytoskeleton organisation > microtubular network > microtubule Tubulin heterodimer formation > Augmin gamma-Tubulin Ring Complex recruiting complex > component AUG7
Identifier: 20.1.2.2.7
Parent bin: Cytoskeleton organisation > microtubular network > microtubule Tubulin heterodimer formation > Augmin gamma-Tubulin Ring Complex recruiting complex
